One subsystem of AGORA2 Alistipes putredinis DSM 17216, a genome-scale metabolic model of Alistipes putredinis DSM 17216, version 2.01: 3 reactions and 2 genes.

1. anthranilate synthase 2, EC 4.1.3.27
   chorismate + Ammonium => anthranilate + H2O + H+ + Pyruvate  (cytosol)
   Genes: g.1522.peg.1873 and unknown gene

2. Tryptophanase (L-tryptophan), EC 4.1.99.1
   H2O + L-tryptophan <=> Indole + Ammonium + Pyruvate  (cytosol)

3. tryptophan synthase (indoleglycerol phosphate), EC 4.2.1.20
   C-(3-Indolyl)-glycerol 3-phosphate + L-serine => Glyceraldehyde 3-phosphate + H2O + L-tryptophan  (cytosol)
   Genes: 445970.5.1688_12.peg

Genes: g.1522.peg.1873, 445970.5.1688_12.peg

Subsystem: Tryptophan metabolism